Aminosugar metabolism in Eggerthella lenta AN51LG
Subsystem of AGORA2 Eggerthella lenta AN51LG, a genome-scale metabolic model of Eggerthella lenta AN51LG, version 2.01. It holds 14 reactions and 30 genes.

reaction | equation | compartment | EC | gene rule | PMID
N-acetylmannosamine 6-phosphate epimerase | N-acetyl-D-mannosamine 6-phosphate(2-) <-> N-acetyl-D-glucosamine 6-phosphate(2-) | cytosol | 5.1.3.9 | Eggerthella_lenta_AN51LG.CDS.1628_CDS or Eggerthella_lenta_AN51LG.CDS.1628 | -
N-Acetylglucosamine-6-Phosphate Deacetylase | N-acetyl-D-glucosamine 6-phosphate(2-) + Water -> Acetate + D-Glucosamine 6-phosphate | cytosol | 3.5.1.25 | Eggerthella_lenta_AN51LG.CDS.1626 or Eggerthella_lenta_AN51LG.CDS.1626_CDS | -
Glucosamine-6-Phosphate Deaminase | D-Glucosamine 6-phosphate + Water -> D-Fructose 6-phosphate + Ammonium | cytosol | 3.5.99.6 | Eggerthella_lenta_AN51LG.CDS.1625_CDS or Eggerthella_lenta_AN51LG.CDS.1625 | -
Glutamine-Fructose-6-Phosphate Transaminase | D-Fructose 6-phosphate + L-glutamine -> D-Glucosamine 6-phosphate + L-glutamate | cytosol | 2.6.1.16 | (Eggerthella_lenta_AN51LG.CDS.1568 or Eggerthella_lenta_AN51LG.CDS.1568_CDS) or (Eggerthella_lenta_AN51LG.CDS.87 or Eggerthella_lenta_AN51LG.CDS.87_CDS) | -
UDPglucosamine 4-epimerase | UDP-glucosamine <-> UDP-galactosamine | cytosol | - | Eggerthella_lenta_AN51LG.CDS.1839_CDS or Eggerthella_lenta_AN51LG.CDS.1979_CDS or Eggerthella_lenta_AN51LG.CDS.1839 or Eggerthella_lenta_AN51LG.CDS.1981_CDS or Eggerthella_lenta_AN51LG.CDS.1981 or Eggerthella_lenta_AN51LG.CDS.1979 | -
UDP-N-Acetylglucosamine Diphosphorylase | N-Acetyl-D-glucosamine 1-phosphate + proton + UTP -> Diphosphate + UDP-N-acetyl-alpha-D-glucosamine(2-) | cytosol | 2.7.7.23 | (Eggerthella_lenta_AN51LG.CDS.2217 or Eggerthella_lenta_AN51LG.CDS.2217_CDS) and (Eggerthella_lenta_AN51LG.CDS.2217 or Eggerthella_lenta_AN51LG.CDS.2217_CDS) | -
UDP-N-acetylglucosamine 2-epimerase | UDP-N-acetyl-alpha-D-glucosamine(2-) <-> UDP-N-acetyl-D-mannosamine | cytosol | 5.1.3.14 | Eggerthella_lenta_AN51LG.CDS.1053 or Eggerthella_lenta_AN51LG.CDS.1053_CDS | -
beta-1,4-N-acetylmannosaminyltransferase | UDP-N-acetyl-D-mannosamine + Undecaprenyl diphospho N-acetyl-glucosamine <-> N-Acetyl-beta-D-mannosaminyl-1,4-N-acetyl-D- glucosaminyldiphosphoundecaprenol + proton + UDP | cytosol | 2.4.1.187 | - | -
UDP-N-acetyl-D-glucosamine 2-epimerase (Hydrolysis) | Water + UDP-N-acetyl-alpha-D-glucosamine(2-) <-> N-acetyl-D-mannosamine + proton + UDP | cytosol | 3.2.1.183, 5.1.3.14, 5.1.3.7 | Eggerthella_lenta_AN51LG.CDS.1053 or Eggerthella_lenta_AN51LG.CDS.1053_CDS | -
N-acetylneuraminate synthase | N-acetyl-D-mannosamine + Water + Phosphoenolpyruvate -> N-acetylneuraminate + hydrogenphosphate | cytosol | 2.5.1.56, 4.1.3.19 | Eggerthella_lenta_AN51LG.CDS.2534_CDS or Eggerthella_lenta_AN51LG.CDS.2534 | -
CMP Sialic Acid Synthase | N-acetylneuraminate + CTP -> CMP-N-acetyl-beta-neuraminate(2-) + Diphosphate | cytosol | 2.7.7.43 | Eggerthella_lenta_AN51LG.CDS.2533_CDS or Eggerthella_lenta_AN51LG.CDS.2533 | -
UDP-N-Acetylglucosamine 4-Epimerase | UDP-N-acetyl-alpha-D-glucosamine(2-) <-> UDP-N-acetyl-D-galactosamine(2-) | cytosol | 5.1.3.7 | Eggerthella_lenta_AN51LG.CDS.1981_CDS or Eggerthella_lenta_AN51LG.CDS.1979 or Eggerthella_lenta_AN51LG.CDS.1981 or Eggerthella_lenta_AN51LG.CDS.1839 or Eggerthella_lenta_AN51LG.CDS.1979_CDS or Eggerthella_lenta_AN51LG.CDS.1839_CDS | -
UDP-N-acetylglucosamine 1-carboxyvinyltransferase (EC 2.5.1.7) | Phosphoenolpyruvate + UDP-N-acetyl-alpha-D-glucosamine(2-) <-> hydrogenphosphate + UDP-N-acetyl-3-O-(1-carboxyvinyl)-D-glucosamine | cytosol | 2.5.1.7 | Eggerthella_lenta_AN51LG.CDS.2827_CDS or Eggerthella_lenta_AN51LG.CDS.2827 | -
UDPgalactopyranose mutase | UDP-D-galactose(2-) -> UDP-D-galacto-1,4-furanose | cytosol | 5.4.99.9 | Eggerthella_lenta_AN51LG.CDS.1157_CDS or Eggerthella_lenta_AN51LG.CDS.917_CDS or Eggerthella_lenta_AN51LG.CDS.917 or Eggerthella_lenta_AN51LG.CDS.1157 | -